EMBL GEMs Flavobacterium frigoris DSM 15719: Carbohydrates and related molecules
Organism: Flavobacterium frigoris DSM 15719
4 reactions and 2 genes.
The model file names no subsystems; reactions are grouped by the subsystem or pathway that their identifiers have in BiGG, VMH, KEGG or MetaCyc, so a group may be only a fragment of its pathway.

reaction | equation | compartment | EC | gene rule | PMID
FORAMD | H2O + Formamide → Formate + Ammonium | cytosol | 3.5.1.49 | - | -
Methyl cis aconitase | 2-Methylcitrate ⇌ Methylisocitrate | cytosol | - | - | -
Maltodextrin glucosidase  dextrin | 2 H2O + Dextrin → 2 D-Glucose | cytosol | - | WP_083380349.1 | -
B phosphoglucomutase | Beta D glucose 6 phosphate ⇌ Beta D Glucose 1 phosphate | cytosol | 5.4.2.6 | WP_074720855.1 | -

Genes: WP_083380349.1, WP_074720855.1